One subsystem of Path2Models BMID000000142229, a genome-scale metabolic model of Marinobacter sp. BSs20148: 17 reactions and 17 genes.
The model assigns no subsystems; reactions are grouped by the KEGG pathway of their KEGG reaction, so a group may be only a fragment of its pathway. Arrows are two-way because the pipeline did not curate directions.

- H(+) + AMP + Holo-[carboxylase] <=> biotinyl-5'-AMP + Apo-[carboxylase] in the intracellular. Biotinyl-5'-AMP:apo-[carboxylase] ligase (AMP-forming) (EC 6.3.4.10, 6.3.4.11, 6.3.4.15, 6.3.4.9), encoded by MRBBS_0595.
- H(+) + ATP + biotin <=> diphosphate(3-) + biotinyl-5'-AMP in the intracellular. biotin:CoA ligase (AMP-forming) (EC 6.2.1.11, 6.3.4.10, 6.3.4.11, 6.3.4.15, 6.3.4.9), encoded by MRBBS_0595.
- 3 H(+) + dethiobiotin(1-) + ADP + phosphate <=> 7,8-diaminononanoate cation + CO(2) + ATP in the intracellular. 7,8-Diaminononanoate:carbon-dioxide cyclo-ligase (EC 6.3.3.3), encoded by MRBBS_2736.
- H(+) + L-alanine zwitterion + pimeloyl-CoA(5-) <=> 8-amino-7-oxononanoic acid zwitterion + CoA + CO(2) in the intracellular. 6-Carboxyhexanoyl-CoA:L-alanine C-carboxyhexanoyltransferase (decarboxylating) (EC 2.3.1.47), encoded by MRBBS_2740.
- 8-amino-7-oxononanoic acid zwitterion + S-adenosyl-L-methionine <=> 7,8-diaminononanoate cation + S-adenosyl-4-methylthio-2-oxobutanoate in the intracellular. S-Adenosyl-L-methionine:8-amino-7-oxononanoate aminotransferase (EC 2.6.1.62), encoded by MRBBS_3108.
- 8-amino-7-oxononanoic acid zwitterion + CO(2) + holo-[acyl-carrier protein] <=> Pimelyl-[acyl-carrier protein] + L-alanine zwitterion in the intracellular. RXN-11484.c (EC 2.3.1.47), encoded by MRBBS_2740.
- Pimelyl-[acyl-carrier protein] + methanol <=> Pimelyl-[acyl-carrier protein] methyl ester + H2O in the intracellular. pimelyl-[acyl-carrier protein] methyl ester hydrolase (EC 3.1.1.85), encoded by MRBBS_2739.
- H(+) + NADPH + Enoylpimeloyl-[acp] methyl ester <=> Pimelyl-[acyl-carrier protein] methyl ester + NADP(+) in the intracellular. pimelyl-[acyl-carrier protein]-methyl-ester:NADP+ oxidoreductase (EC 1.3.1.10), encoded by MRBBS_2113.
- H(+) + NADPH + 3-Ketoglutaryl-[acp] methyl ester <=> NADP(+) + 3-Hydroxyglutaryl-[acp] methyl ester in the intracellular. 3-hydroxyglutaryl-[acp]-methyl-ester:NADP+ oxidoreductase (EC 1.1.1.100), encoded by MRBBS_0959 or MRBBS_0973 or MRBBS_1362 or MRBBS_2462 or MRBBS_2998 or MRBBS_3737.
- H2O + Enoylglutaryl-[acp] methyl ester <=> 3-Hydroxyglutaryl-[acp] methyl ester in the intracellular. 3-hydroxyglutaryl-[acp]-methyl-ester hydro-lyase (EC 4.2.1.59), encoded by MRBBS_1165.
- H(+) + NADPH + Enoylglutaryl-[acp] methyl ester <=> NADP(+) + Glutaryl-[acp] methyl ester in the intracellular. glutaryl-[acp]-methyl-ester:NADP+ oxidoreductase (EC 1.3.1.10), encoded by MRBBS_2113.
- CO(2) + holo-[acyl-carrier protein] + 3-Ketopimeloyl-[acp] methyl ester <=> carboxyacetyl-[acyl-carrier protein] + Glutaryl-[acp] methyl ester in the intracellular. glutaryl-[acp]-methyl-ester:malonyl-[acyl-carrier protein] C-acyltransferase (decarboxylating) (EC 2.3.1.179, 2.3.1.41), encoded by MRBBS_0831 or MRBBS_3203.
- H(+) + S-adenosyl-L-homocysteine + Malonyl-[acp] methyl ester <=> S-adenosyl-L-methionine + carboxyacetyl-[acyl-carrier protein] in the intracellular. S-adenosyl-L-methionine:malonyl-CoA O-methyltransferase (EC 2.1.1.197), encoded by MRBBS_2737.
- 2 H(+) + dethiobiotin(1-) + 2 S-adenosyl-L-methionine + 2 e(-) + a sulfur acceptor <=> biotin + 2 5'-deoxyadenosine + 2 L-methionine zwitterion in the intracellular. dethiobiotin:sulfur sulfurtransferase (EC 2.8.1.6), encoded by MRBBS_2741.
- CO(2) + holo-[acyl-carrier protein] + 3-Ketoglutaryl-[acp] methyl ester <=> carboxyacetyl-[acyl-carrier protein] + Malonyl-[acp] methyl ester in the intracellular. malonyl-[acyl-carrier protein]-methyl-ester:malonyl-[acyl-carrier protein] C-acyltransferase (EC 2.3.1.179, 2.3.1.41), encoded by MRBBS_0831 or MRBBS_3203.
- H(+) + NADPH + 3-Ketopimeloyl-[acp] methyl ester <=> NADP(+) + 3-Hydroxypimeloyl-[acp] methyl ester in the intracellular. 3-hydroxypimeloyl-[acp]-methyl-ester:NADP+ oxidoreductase (EC 1.1.1.100), encoded by MRBBS_0959 or MRBBS_0973 or MRBBS_1362 or MRBBS_2462 or MRBBS_2998 or MRBBS_3737.
- H2O + Enoylpimeloyl-[acp] methyl ester <=> 3-Hydroxypimeloyl-[acp] methyl ester in the intracellular. 3-hydroxypimeloyl-[acp]-methyl-ester hydro-lyase (EC 4.2.1.59), encoded by MRBBS_1165.

Genes: MRBBS_0595, MRBBS_2741, MRBBS_2736, MRBBS_3108, MRBBS_2740, MRBBS_2739, MRBBS_2737, MRBBS_0959, MRBBS_0973, MRBBS_1362, MRBBS_2462, MRBBS_2998, MRBBS_3737, MRBBS_1165, MRBBS_2113, MRBBS_0831, MRBBS_3203

Subsystem: Biotin metabolism